Ligand: GDF6
Organism: Gallus gallus

Receptors in cell-cell communication lists:
- ACVR2A (Activin receptor type-2A): listed by ConnectomeDB2025; inferred from the human pair; PMID 16049014, 21702718
- ACVR2B (Activin receptor type-2B): listed by ConnectomeDB2025; inferred from the human pair; PMID 21702718
- BMPR1A: listed by ConnectomeDB2025; inferred from the human pair; PMID 16049014, 21702718
- BMPR1B (Bone morphogenetic protein receptor type-1B): listed by ConnectomeDB2025; inferred from the human pair; PMID 16049014, 21702718, 9525338
- BMPR2: listed by ConnectomeDB2025; inferred from the human pair; PMID 16049014, 21702718, 9525338